L-phenylalanine biosynthesis in Lusitaniella coriacea LEGE 07157

Class: Amino-acid biosynthesis. Proteins placed by automatic annotation (unreviewed entries).

Sub-pathway: phenylpyruvate from prephenate
Step 1 of 1: prephenate dehydratase (EC 4.2.1.51). Genes: pheA (IQ249_22460, A0A8J7DZQ8)
  prephenate + H(+) = 3-phenylpyruvate + CO2 + H2O [RHEA:21648]
